A KEGG organism pathway
Organism: Nocardia terpenica (Prokaryotes > Bacteria > Actinomycetota > Nocardia)
The steps and any description are KEGG's general ones. This genome's genes are matched to them by orthology.

[Genes]
CRH09_07075: undecaprenyl-phosphate alpha-N-acetylglucosaminyl 1-phosphate transferase [K02851; EC 2.7.8.33, 2.7.8.35]

This pathway is Exopolysaccharide biosynthesis - Nocardia terpenica.
KEGG pathway ntp00543
Class: Metabolism > Glycan biosynthesis and metabolism
